One subsystem of EMBL GEMs Paracoccus sphaerophysae HAMBI 3106, a genome-scale metabolic model of Paracoccus sphaerophysae HAMBI 3106: 16 reactions and 20 genes.
The model file names no subsystems; reactions are grouped by the subsystem or pathway that their identifiers have in BiGG, VMH, KEGG or MetaCyc, so a group may be only a fragment of its pathway.

- D-Glycerate 2-phosphate <=> H2O + Phosphoenolpyruvate in the cytosol. Enolase (EC 4.2.1.11), encoded by WP_036717700.1.
- ADP + H+ + Phosphoenolpyruvate => ATP + Pyruvate in the cytosol. Pyruvate kinase (EC 2.7.1.40), encoded by WP_036716667.1 or WP_036721560.1.
- CoA + NAD+ + Pyruvate => Acetyl-CoA + CO2 + NADH in the cytosol. Pyruvate dehydrogenase (EC 2.3.1.12), encoded by (WP_036718701.1 and WP_036718703.1 and WP_036718757.1) or (WP_036718703.1 and WP_036718757.1 and WP_036720652.1).
- NAD+ + Dihydrolipolprotein => H+ + NADH + Lipoylprotein in the cytosol. Glycine-cleavage complex (EC 1.8.1.4), no gene assigned.
- GTP + Oxaloacetate => CO2 + GDP + Phosphoenolpyruvate in the cytosol. PEPCK re (EC 4.1.1.32), encoded by WP_036716527.1.
- D-Glucose 6-phosphate <=> D-Fructose 6-phosphate in the cytosol. Glucose-6-phosphate isomerase (EC 5.3.1.9), encoded by WP_036716522.1.
- ATP + D-Fructose 6-phosphate => ADP + D-Fructose 1,6-bisphosphate + H+ in the cytosol. Phosphofructokinase (EC 2.7.1.11), encoded by WP_036720926.1.
- D-Fructose 1,6-bisphosphate <=> Dihydroxyacetone phosphate + Glyceraldehyde 3-phosphate in the cytosol. Fructose-bisphosphate aldolase (EC 4.1.2.13), encoded by WP_036716928.1.
- Dihydroxyacetone phosphate <=> Glyceraldehyde 3-phosphate in the cytosol. Triose-phosphate isomerase (EC 5.3.1.1), encoded by WP_036716934.1 or WP_036718853.1.
- Glyceraldehyde 3-phosphate + NAD+ + Phosphate <=> 3-Phospho-D-glyceroyl phosphate + H+ + NADH in the cytosol. Glyceraldehyde-3-phosphate dehydrogenase (EC 1.2.1.59), encoded by WP_036717096.1.
- 3-Phospho-D-glycerate + ATP <=> 3-Phospho-D-glyceroyl phosphate + ADP in the cytosol. Phosphoglycerate kinase (EC 2.7.2.3), encoded by WP_036716934.1.
- D-Fructose 1,6-bisphosphate + H2O => D-Fructose 6-phosphate + Phosphate in the cytosol. Fructose-bisphosphatase (EC 3.1.3.11), encoded by WP_036716929.1.
- D-Glycerate 2-phosphate <=> 3-Phospho-D-glycerate in the cytosol. Phosphoglycerate mutase (EC 5.4.2.12), encoded by WP_036716661.1 or WP_036721772.1 or WP_052041757.1 or WP_052042188.1.
- Glycogen + Phosphate => D-Glucose 1-phosphate in the cytosol. Glycogen phosphorylase, no gene assigned.
- ATP + D-Glucose 1-phosphate + H+ => ADPglucose + Diphosphate in the cytosol. Glucose-1-phosphate adenylyltransferase (EC 2.7.7.27), encoded by WP_036718933.1.
- ADPglucose => ADP + Glycogen + H+ in the cytosol. Glycogen synthase (ADPGlc) (EC 2.4.1.21), no gene assigned.

Subsystem: Glycolysis / Gluconeogenesis